phaeogem Halopteris paniculata: lipoate biosynthesis and incorporation (yeast)
Organism: Halopteris paniculata
4 reactions and 9 genes.

reaction | equation | compartment | EC | gene rule | PMID
octanoyl:GcvH transferase | an octanoyl-[acp] + [glycine cleavage system lipoyl-carrier protein]-L-lysine → a [glycine-cleavage complex H protein] N6-octanoyl-L-lysine + a soluble [acyl-carrier protein] + H+ | cytosol | - | (H_paniculata_contig5361_12784_1) or (H_paniculata_contig7076_15035_1) | -
RXN-14950 | 2 S-adenosyl-L-methionine + a [glycine-cleavage complex H protein] N6-octanoyl-L-lysine + 2 a sulfurated + 2 a reduced [2Fe-2S] ferredoxin → a [glycine-cleavage complex H protein] N6-[(R)-lipoyl]-L-lysine + 2 L-methionine + 2 5'-deoxyadenosine + 2 an unsulfurated + 2 an oxidized [2Fe-2S] ferredoxin | cytosol | - | (H_paniculata_contig2995_8128_1) or (H_paniculata_contig15931_3437_1) or (H_paniculata_contig2969_8067_1) or (H_paniculata_contig289_7883_1) or (H_paniculata_contig302_8188_1) or (H_paniculata_contig6453_14276_1 and H_paniculata_contig2428_6579_1) or (H_paniculata_contig6453_14276_1) or (H_paniculata_contig2428_6579_1) | -
RXN-14957 | 2 S-adenosyl-L-methionine + a [pyruvate dehydrogenase E2 protein] N6-octanoyl-L-lysine + 2 a sulfurated + 2 a reduced [2Fe-2S] ferredoxin → a [pyruvate dehydrogenase E2 protein] N6-lipoyl-L-lysine + 2 L-methionine + 2 5'-deoxyadenosine + 2 an unsulfurated + 2 an oxidized [2Fe-2S] ferredoxin | cytosol | - | (H_paniculata_contig2969_8067_1) or (H_paniculata_contig2995_8128_1) or (H_paniculata_contig15931_3437_1) or (H_paniculata_contig302_8188_1) or (H_paniculata_contig289_7883_1) or (H_paniculata_contig2428_6579_1) or (H_paniculata_contig6453_14276_1) or (H_paniculata_contig6453_14276_1 and H_paniculata_contig2428_6579_1) | -
RXN-14959 | 2 S-adenosyl-L-methionine + a [2-oxoglutarate-dehydrogenase E2 protein] N6-octanoyl-L-lysine + 2 a sulfurated + 2 a reduced [2Fe-2S] ferredoxin → a [2-oxoglutarate dehydrogenase E2 protein] N6-lipoyl-L-lysine + 2 L-methionine + 2 5'-deoxyadenosine + 2 an unsulfurated + 2 an oxidized [2Fe-2S] ferredoxin | cytosol | - | (H_paniculata_contig2995_8128_1) or (H_paniculata_contig15931_3437_1) or (H_paniculata_contig2969_8067_1) or (H_paniculata_contig2428_6579_1) or (H_paniculata_contig6453_14276_1) or (H_paniculata_contig302_8188_1) or (H_paniculata_contig289_7883_1) or (H_paniculata_contig6453_14276_1 and H_paniculata_contig2428_6579_1) | -